Amino acid metabolism > biosynthesis > pyruvate family > pyruvate-derived amino acids > leucine > 3-isopropylmalate dehydrogenase
Micromonas commoda, MapMan bin assignment (PLAZA 5.0)

Identifier: 4.1.3.2.5.3
Parent bin: Amino acid metabolism > biosynthesis > pyruvate family > pyruvate-derived amino acids > leucine

Genes assigned to this bin (1):
- MCO12G388
